ADP-L-glycero-beta-D-manno-heptose biosynthesis in Photorhabdus stackebrandtii

Class: Nucleotide-sugar biosynthesis. Proteins placed by automatic annotation (unreviewed entries).

Sub-pathway: ADP-L-glycero-beta-D-manno-heptose from D-glycero-beta-D-manno-heptose 7-phosphate
Step 1 of 4: D-glycero-beta-D-manno-heptose-7-phosphate kinase (EC 2.7.1.167); D-glycero-beta-D-manno-heptose 1-phosphate adenylyltransferase (EC 2.7.7.70). Genes: hldE (C5470_07585, A0A7X5QKT5)
  D-glycero-beta-D-manno-heptose 7-phosphate + ATP = D-glycero-beta-D-manno-heptose 1,7-bisphosphate + ADP + H(+) [RHEA:27473]
  D-glycero-beta-D-manno-heptose 1-phosphate + ATP + H(+) = ADP-D-glycero-beta-D-manno-heptose + diphosphate [RHEA:27465]
Step 4 of 4: ADP-glyceromanno-heptose 6-epimerase (EC 5.1.3.20). Genes: hldD (C5470_08305, A0A7X5QLA7)
  ADP-D-glycero-beta-D-manno-heptose = ADP-L-glycero-beta-D-manno-heptose [RHEA:17577]
